Glutamine biosynthesis in Methyloprofundus sp.

Genome GCA_016592635.1 (Gammaproteobacteria); 4 of 6 orthologous groups present.

- GlnA, Glutamine synthetase (COG0174; EC 6.3.1.2): methR_P1924 (BCG64156.1, 469 aa)
- GltB1, Glutamate synthase domain 1 (COG0067; EC 1.4.1.13): methR_P0759 (BCG63068.1, 1821 aa)
- GltB2, Glutamate synthase domain 2 (COG0069; EC 1.4.1.13): methR_P0759 (BCG63068.1, 1821 aa)
- GltB3, Glutamate synthase domain 3 (COG0070; EC 1.4.1.13): methR_P0759 (BCG63068.1, 1821 aa)
Not found in this genome: GdhA (COG0334), GltD (COG0493)
